Pathway: Mycolic acid biosynthesis - Diaphorobacter limosus
KEGG pathway dls00074
Organism: Diaphorobacter limosus (Prokaryotes > Bacteria > Betaproteobacteria > Diaphorobacter)
The steps and any description are KEGG's general ones. This genome's genes are matched to them by orthology.
Class: Metabolism > Lipid metabolism

Reactions
  Acetyl-CoA => Malonyl-CoA. ATP + Acetyl-CoA + HCO3- <=> ADP + Orthophosphate + Malonyl-CoA (R00742, EC 6.4.1.2). Catalysed by acetyl-CoA/propionyl-CoA/long-chain acyl-CoA carboxylase, biotin carboxylase, biotin carboxyl carrier protein: P4826_04660.
  Malonyl-CoA + Acyl-carrier protein => Malonyl-[acyl-carrier protein]. Malonyl-CoA + Acyl-carrier protein <=> CoA + Malonyl-[acyl-carrier protein] (R01626, EC 2.3.1.39). Catalysed by [acyl-carrier-protein] S-malonyltransferase: fabD (P4826_18980).
  Very-long-chain acyl-CoA => Very-long-chain alpha-carboxyacyl-CoA. ATP + Very-long-chain acyl-CoA + HCO3- <=> ADP + Orthophosphate + Very-long-chain alpha-carboxyacyl-CoA (R13256, EC 6.4.1.-). Catalysed by acetyl-CoA/propionyl-CoA/long-chain acyl-CoA carboxylase, biotin carboxylase, biotin carboxyl carrier protein: P4826_04660.
  Apo-[acyl-carrier protein] => Acyl-carrier protein. CoA + Apo-[acyl-carrier protein] <=> Adenosine 3',5'-bisphosphate + Acyl-carrier protein (R01625, EC 2.7.8.7). Catalysed by holo-[acyl-carrier protein] synthase: acpS (P4826_19055).

Other genes on the map
  P4826_16300: acyl carrier protein [K02078]
  acpP (P4826_18990): (GenBank) acyl carrier protein [K02078]
